AGORA2 Enterobacter cloacae ERR2221157: Arginine and proline metabolism
Organism: Enterobacter cloacae ERR2221157
37 reactions and 45 genes.

- 5-Deoxyadenosine + Water -> 5-deoxyribose + Adenine in the cytosol. 5-deoxyadenosine nuclosidase, no gene assigned.
- N-acetyl-L-glutamate(2-) + ATP -> N-acetyl-L-gamma-glutamyl phosphate(3-) + ADP in the cytosol. acetylglutamate kinase (EC 2.7.2.8), encoded by ERR2221157.contigs.RAST.CDS.315.
- trans-Aconitate + S-Adenosyl-L-methionine -> E-3-carboxy-2-pentenedioate 6-methyl ester + S-Adenosyl-L-homocysteine in the cytosol. Trans-aconitate methyltransferase (EC 2.1.1.144), encoded by ERR2221157.contigs.RAST.CDS.4394.
- N(2)-acetyl-L-ornithine + 2-Oxoglutarate <-> 2-acetamido-5-oxopentanoate + L-glutamate in the cytosol. acetylornithine transaminase (EC 2.6.1.11), encoded by ERR2221157.contigs.RAST.CDS.672.
- ATP + L-glutamate -> ADP + L-Glutamate 5-phosphate in the cytosol. glutamate 5-kinase (EC 2.7.2.11), encoded by ERR2221157.contigs.RAST.CDS.3743.
- L-Glutamate 5-phosphate + proton + Nicotinamide adenine dinucleotide phosphate - reduced <-> L-Glutamate 5-semialdehyde + Nicotinamide adenine dinucleotide phosphate + hydrogenphosphate in the cytosol. Glutamate-5-semialdehyde dehydrogenase, reversible (EC 1.2.1.41), encoded by ERR2221157.contigs.RAST.CDS.3742.
- S-Adenosyl-L-methionine + proton -> S-Adenosylmethioninamine + Carbon dioxide in the cytosol. Adenosylmethionine Decarboxylase (EC 4.1.1.50), encoded by ERR2221157.contigs.RAST.CDS.1111.
- Allophanate + Water + 3 proton -> 2 Carbon dioxide + 2 Ammonium in the cytosol. allophanate hydrolase (EC 3.5.1.54), encoded by ERR2221157.contigs.RAST.CDS.955 or (ERR2221157.contigs.RAST.CDS.3339 and ERR2221157.contigs.RAST.CDS.3338).
- 4-Guanidinobutanamide + Water -> 4-Guanidinobutanoate + Ammonium in the cytosol. amidase (EC 3.5.1.4), encoded by ERR2221157.contigs.RAST.CDS.3761 or ERR2221157.contigs.RAST.CDS.3393.
- Water + 2-Phenylacetamide -> Ammonium + phenylacetate in the cytosol. amidase (EC 3.5.1.4), encoded by ERR2221157.contigs.RAST.CDS.3393 or ERR2221157.contigs.RAST.CDS.3761.
- Acetamide + Water -> Acetate + Ammonium in the cytosol. amidase (EC 3.5.1.4), encoded by ERR2221157.contigs.RAST.CDS.3393 or ERR2221157.contigs.RAST.CDS.3761.
- Acrylamide + Water -> acrylate + Ammonium in the cytosol. amidase (EC 3.5.1.4), encoded by ERR2221157.contigs.RAST.CDS.3761 or ERR2221157.contigs.RAST.CDS.3393.
- L-arginine + Water -> L-citrulline + Ammonium in the cytosol. Arginine deiminase (EC 3.5.3.6), encoded by ERR2221157.contigs.RAST.CDS.1522.
- L-arginine + proton -> agmatinium(2+) + Carbon dioxide in the cytosol. arginine decarboxylase (EC 4.1.1.19), encoded by ERR2221157.contigs.RAST.CDS.2860.
- agmatinium(2+) + Water -> Putrescine + Urea in the cytosol. agmatinase (EC 3.5.3.11), encoded by ERR2221157.contigs.RAST.CDS.2861.
- 2-Oxoglutarate + Putrescine -> 4-Aminobutanal + L-glutamate in the cytosol. Putrescine Transaminase (EC 2.6.1.29), encoded by ERR2221157.contigs.RAST.CDS.2708.
- Water + 2 proton + Urea -> Carbon dioxide + 2 Ammonium in the cytosol. urease (EC 3.5.1.5), encoded by (ERR2221157.contigs.RAST.CDS.2757 and ERR2221157.contigs.RAST.CDS.2756 and ERR2221157.contigs.RAST.CDS.2758) or (ERR2221157.contigs.RAST.CDS.2755 and ERR2221157.contigs.RAST.CDS.2752 and ERR2221157.contigs.RAST.CDS.2759 and ERR2221157.contigs.RAST.CDS.2753).
- L-arginine + Succinyl-CoA -> Coenzyme A + proton + N2-Succinyl-L-arginine in the cytosol. Arginine succinyltransferase (EC 2.3.1.109), encoded by ERR2221157.contigs.RAST.CDS.735.
- 2 Water + 2 proton + N2-Succinyl-L-arginine -> Carbon dioxide + 2 Ammonium + N2-Succinyl-L-ornithine in the cytosol. Succinylarginine dihydrolase (EC 2.6.1.69), encoded by ERR2221157.contigs.RAST.CDS.737.
- 2-Oxoglutarate + N2-Succinyl-L-ornithine -> L-glutamate + N2-Succinyl-L-glutamate 5-semialdehyde in the cytosol. Succinylornithine transaminase (EC 2.6.1.81), encoded by ERR2221157.contigs.RAST.CDS.734.
- Water + Nicotinamide adenine dinucleotide + N2-Succinyl-L-glutamate 5-semialdehyde -> 2 proton + Nicotinamide adenine dinucleotide - reduced + N2-Succinyl-L-glutamate in the cytosol. Succinylglutamic semialdehyde dehydrogenase (EC 1.2.1.71), encoded by ERR2221157.contigs.RAST.CDS.736.
- Water + N2-Succinyl-L-glutamate -> L-glutamate + Succinate in the cytosol. Succinylglutamate desuccinylase (EC 3.5.1.96), encoded by ERR2221157.contigs.RAST.CDS.738.
- ATP + Carbon dioxide + Ammonium <-> ADP + Carbamoyl phosphate + 2 proton in the cytosol. Carbamate kinase (EC 2.7.2.2), encoded by ERR2221157.contigs.RAST.CDS.1666 or ERR2221157.contigs.RAST.CDS.1523.
- 2-Oxoglutarate + erythro-4-hydroxy-L-glutamate(1-) -> 4-hydroxy-2-oxoglutarate(2-) + L-glutamate in the cytosol. L-Erythro-4-Hydroxyglutamate:2-Oxoglutarate Aminotransferase (EC 2.6.1.1), encoded by ERR2221157.contigs.RAST.CDS.1474 or ERR2221157.contigs.RAST.CDS.3507 or ERR2221157.contigs.RAST.CDS.3610 or ERR2221157.contigs.RAST.CDS.922 or ERR2221157.contigs.RAST.CDS.354 or ERR2221157.contigs.RAST.CDS.4449.
- 4-hydroxy-2-oxoglutarate(2-) <-> glyoxylate + Pyruvate in the cytosol. 2-dehydro-3-deoxy-phosphogluconate aldolase (EC 4.1.2.14), encoded by (ERR2221157.contigs.RAST.CDS.3935 or ERR2221157.contigs.RAST.CDS.1546) and ERR2221157.contigs.RAST.CDS.3935.
- 5-Methylthioadenosine + Water -> 5-Methylthio-D-ribose + Adenine in the cytosol. methylthioadenosine nucleosidase (EC 3.2.2.16), encoded by ERR2221157.contigs.RAST.CDS.1142 and ERR2221157.contigs.RAST.CDS.1142.
- 5-Methylthio-D-ribose + ATP -> 5-Methylthio-5-deoxy-D-ribose 1-phosphate + ADP + proton in the cytosol. 5-methylthioribose kinase (EC 2.7.1.100), encoded by ERR2221157.contigs.RAST.CDS.3416.
- 5-Methylthio-5-deoxy-D-ribose 1-phosphate <-> 5-Methylthio-5-deoxy-D-ribulose 1-phosphate in the cytosol. 5-Methylthioribose-1-Phosphate Isomerase (EC 5.3.1.23), encoded by ERR2221157.contigs.RAST.CDS.3415.
- 5-Methylthio-5-deoxy-D-ribulose 1-phosphate -> 2,3-diketo-5-methylthio-1-phosphopentane + Water in the cytosol. 5-Methylthio-5-Deoxy-D-Ribulose 1-Phosphate Dehydratase (EC 4.2.1.109), encoded by ERR2221157.contigs.RAST.CDS.3411.
- Nicotinamide adenine dinucleotide phosphate + L-proline <-> 1-Pyrroline-5-carboxylate + 2 proton + Nicotinamide adenine dinucleotide phosphate - reduced in the cytosol. L-ProlineNADP+ 5-oxidoreductase (EC 1.5.1.2), encoded by ERR2221157.contigs.RAST.CDS.3693.
- Nicotinamide adenine dinucleotide + L-proline -> 1-Pyrroline-5-carboxylate + 2 proton + Nicotinamide adenine dinucleotide - reduced in the cytosol. L-ProlineNAD+ 5-Oxidoreductase (EC 1.5.1.2, 1.5.99.8), encoded by ERR2221157.contigs.RAST.CDS.3693.
- Flavin adenine dinucleotide oxidized + L-proline -> 1-Pyrroline-5-carboxylate + Flavin adenine dinucleotide reduced + proton in the cytosol. Proline Dehydrogenase (EC 1.5.-.-, 1.5.99.8), encoded by ERR2221157.contigs.RAST.CDS.2014.
- trans-4-hydroxy-L-proline + Flavin adenine dinucleotide oxidized <-> L-1-Pyrroline-3-hydroxy-5-carboxylate + Flavin adenine dinucleotide reduced + proton in the cytosol. Proline dehydrogenase (trans-4-Hydroxy-L-proline) (EC 1.5.99.8), encoded by ERR2221157.contigs.RAST.CDS.2014.
- Glutathionylspermidine + Water -> Reduced glutathione + Spermidine in the cytosol. Glutathionylspermidine amidase (EC 3.5.1.78), encoded by ERR2221157.contigs.RAST.CDS.2818.
- ATP + Reduced glutathione + Spermidine -> ADP + Glutathionylspermidine + proton + hydrogenphosphate in the cytosol. Glutathionylspermidine synthetase (EC 6.3.1.8), encoded by ERR2221157.contigs.RAST.CDS.2818.
- Acetyl-CoA + Spermidine -> N(1)-acetylspermidinium(2+) + Coenzyme A + proton in the cytosol. Spermidine acetyltransferase (EC 2.3.1.57), encoded by ERR2221157.contigs.RAST.CDS.4640.
- Acetyl-CoA + Spermidine -> Coenzyme A + proton + N(8)-acetylspermidinium(2+) in the cytosol. Spermidine acetyltransferase (N8) (EC 2.3.1.57, 2.6.1.29), encoded by ERR2221157.contigs.RAST.CDS.4640.

Genes: ERR2221157.contigs.RAST.CDS.315, ERR2221157.contigs.RAST.CDS.4394, ERR2221157.contigs.RAST.CDS.672, ERR2221157.contigs.RAST.CDS.1111, ERR2221157.contigs.RAST.CDS.2861, ERR2221157.contigs.RAST.CDS.955, ERR2221157.contigs.RAST.CDS.3339, ERR2221157.contigs.RAST.CDS.3338, ERR2221157.contigs.RAST.CDS.3761, ERR2221157.contigs.RAST.CDS.3393, ERR2221157.contigs.RAST.CDS.1522, ERR2221157.contigs.RAST.CDS.2860, ERR2221157.contigs.RAST.CDS.735, ERR2221157.contigs.RAST.CDS.1666, ERR2221157.contigs.RAST.CDS.1523, ERR2221157.contigs.RAST.CDS.3935, ERR2221157.contigs.RAST.CDS.1546, ERR2221157.contigs.RAST.CDS.1474, ERR2221157.contigs.RAST.CDS.3507, ERR2221157.contigs.RAST.CDS.3610, ERR2221157.contigs.RAST.CDS.922, ERR2221157.contigs.RAST.CDS.354, ERR2221157.contigs.RAST.CDS.4449, ERR2221157.contigs.RAST.CDS.3742, ERR2221157.contigs.RAST.CDS.3743, ERR2221157.contigs.RAST.CDS.2818, ERR2221157.contigs.RAST.CDS.3411, ERR2221157.contigs.RAST.CDS.1142, ERR2221157.contigs.RAST.CDS.3415, ERR2221157.contigs.RAST.CDS.3416, ERR2221157.contigs.RAST.CDS.3693, ERR2221157.contigs.RAST.CDS.2014, ERR2221157.contigs.RAST.CDS.2708, ERR2221157.contigs.RAST.CDS.737, ERR2221157.contigs.RAST.CDS.738, ERR2221157.contigs.RAST.CDS.736, ERR2221157.contigs.RAST.CDS.734, ERR2221157.contigs.RAST.CDS.4640, ERR2221157.contigs.RAST.CDS.2757, ERR2221157.contigs.RAST.CDS.2756, ERR2221157.contigs.RAST.CDS.2758, ERR2221157.contigs.RAST.CDS.2755, ERR2221157.contigs.RAST.CDS.2752, ERR2221157.contigs.RAST.CDS.2759, ERR2221157.contigs.RAST.CDS.2753